Pathway: ABC transporters - Fervidobacterium pennivorans
KEGG pathway fpe02010
Organism: Fervidobacterium pennivorans (Prokaryotes > Bacteria > Thermotogota > Fervidobacterium)
Derived from the reference map by orthology, which does not show that the pathway is active here.
Class: Environmental Information Processing > Membrane transport

The ATP-binding cassette (ABC) transporters form one of the largest known protein families, and are widespread in bacteria, archaea, and eukaryotes. They couple ATP hydrolysis to active transport of a wide variety of substrates such as ions, sugars, lipids, sterols, peptides, proteins, and drugs. The structure of a prokaryotic ABC transporter usually consists of three components; typically two integral membrane proteins each having six transmembrane segments, two peripheral proteins that bind and hydrolyze ATP, and a periplasmic (or lipoprotein) substrate-binding protein. Many of the genes for the three components form operons as in fact observed in many bacterial and archaeal genomes. On the other hand, in a typical eukaryotic ABC transporter, the membrane spanning protein and the ATP-binding protein are fused, forming a multi-domain protein with the membrane-spanning domain (MSD) and the nucleotide-binding domain (NBD).

Interactions and regulation (reference wiring, genes placed by orthology)
* Key: -> activation, -| inhibition, => induced expression, =| repressed expression, --- binding, -+- dissociation, ..> indirect effect, -/- lost interaction, ... state change.
* Orthophosphate is linked to the complex of Ferpe_1797 [pstB] + Ferpe_1796 [pstA] + Ferpe_1795 [pstC] + Ferpe_1794 [pstS] (relation type not given)
* Spermidine/Putrescine is linked to the complex of Ferpe_0169 [potA] + Ferpe_0170 [potB] + Ferpe_0171 [potC] + Ferpe_1698 [potD] (relation type not given)
* Thiamine is linked to the complex of Ferpe_0260 [thiP] + Ferpe_0223 [thiB] (relation type not given)
* L-Arginine/L-Lysine/L-Histidine is linked to the complex of Ferpe_1208 [artP] + Ferpe_1207 [artQ] + Ferpe_1206 [artR] (relation type not given)
* Lipopolysaccharide is linked to Ferpe_0328 [lptB] (relation type not given)
* Maltose/Maltodextrin is linked to the complex of Ferpe_0412 [msmX] + Ferpe_0982 [malG] + Ferpe_0983 [malF] + Ferpe_0984 [malE] (relation type not given)
* Betaine/Choline/L-Proline is linked to the complex of Ferpe_1114 [opuA] + Ferpe_1113 [opuBD]/Ferpe_1115 [opuBD] + Ferpe_1112 [opuC] (relation type not given)
* Galactose oligosaccharide/Cyclomaltodextrin/Maltodextrin is linked to Ferpe_0412 [msmX] (relation type not given)
* L-Valine/L-Leucine/L-Isoleucine is linked to the complex of Ferpe_0631 [livF]/Ferpe_1493 [livF] + Ferpe_0632 [livG]/Ferpe_1494 [livG] + Ferpe_0629 [livM]/Ferpe_1495 [livM] + Ferpe_0630 [livH]/Ferpe_1496 [livH] + Ferpe_0633 [livK] group (Ferpe_0633 [livK], Ferpe_1258 [livK], Ferpe_1497 [livK], Ferpe_1498 [livK]) (relation type not given)
* Melibiose/Raffinose/Isomaltotriose is linked to Ferpe_0412 [msmX] (relation type not given)
* Lactose/L-Arabinose is linked to the complex of Ferpe_1218 [lacG] + Ferpe_1217 [lacF] + Ferpe_1216 [lacE] (relation type not given)
* Mannitol/D-Sorbitol is linked to Ferpe_0412 [msmX] (relation type not given)
* Sucrose/Maltose/alpha,alpha-Trehalose is linked to Ferpe_0412 [msmX] (relation type not given)
* alpha,alpha-Trehalose/Maltose is linked to the complex of Ferpe_0506 [thuG] + Ferpe_0505 [thuF] + Ferpe_0504 [thuE] (relation type not given)
* Cellobiose is linked to Ferpe_0412 [msmX] (relation type not given)
* Chitobiose is linked to the complex of Ferpe_1018 [chiG] + Ferpe_1017 [chiF] + Ferpe_1016 [chiE] (relation type not given)
* alpha-1,5-L-Arabinobiose/alpha-1,5-L-Arabinotriose/alpha-1,5-L-Arabinotetraose is linked to Ferpe_0412 [msmX] (relation type not given)
* Chitobiose is linked to Ferpe_0412 [msmX] (relation type not given)
* D-Glucose/D-Mannose is linked to Ferpe_0412 [msmX] (relation type not given)
* Adenosine/Inosine/Uridine is linked to the complex of Ferpe_0004 [bmpA] + Ferpe_0007 [nupC] + Ferpe_0005 [nupA] + Ferpe_0006 [nupB] (relation type not given)
* Zinc cation is linked to the complex of Ferpe_1189 [znuC] + Ferpe_1188 [znuB] + Ferpe_1190 [znuA] (relation type not given)
* AI-2/D-Ribose/D-Xylose is linked to the complex of Ferpe_0156 [rbsA] + Ferpe_0155 [rbsC] + Ferpe_0154 [rbsB] (relation type not given)
* Biotin is linked to Ferpe_0887 [bioY] (relation type not given)
* Biotin is linked to the complex of Ferpe_0316 [ecfT]/Ferpe_1685 [ecfT] + Ferpe_0216 [ecfA1]/Ferpe_1686 [ecfA1] + Ferpe_0887 [bioY] + Ferpe_1669 [ecfA2]/Ferpe_1687 [ecfA2] (relation type not given)

Genes
* Ferpe_0223: ABC transporter periplasmic binding protein, thiB subfamily [K02064]
* Ferpe_0260: ABC-type Fe3+ transport system, permease component [K02063]
* Ferpe_1698: spermidine/putrescine-binding periplasmic protein [K11069]
* Ferpe_0171: ABC-type spermidine/putrescine transport system, permease component II [K11070]
* Ferpe_0170: ABC-type spermidine/putrescine transport system, permease component I [K11071]
* Ferpe_0169: spermidine/putrescine ABC transporter ATP-binding subunit [K11072; EC 7.6.2.11]
* Ferpe_1112: periplasmic glycine betaine/choline-binding (lipo)protein of an ABC-type transport system (osmoprotectant binding protein) [K05845]
* Ferpe_1113: ABC-type proline/glycine betaine transport system, permease component [K05846]
* Ferpe_1115: ABC-type proline/glycine betaine transport system, permease component [K05846]
* Ferpe_1114: glycine betaine/L-proline transport ATP binding subunit [K05847; EC 7.6.2.9]
* Ferpe_0984: maltose-binding periplasmic protein [K10108]
* Ferpe_0983: carbohydrate ABC transporter membrane protein 1, CUT1 family [K10109]
* Ferpe_0982: ABC-type maltose transport systems, permease component [K10110]
* Ferpe_0412: carbohydrate ABC transporter ATP-binding protein, CUT1 family [K10112; EC 7.5.2.-]
* Ferpe_1216: ABC-type sugar transport system, periplasmic component [K10188]
* Ferpe_1217: permease component of ABC-type sugar transporter [K10189]
* Ferpe_1218: ABC-type sugar transport system, permease component [K10190]
* Ferpe_0504: carbohydrate ABC transporter substrate-binding protein, CUT1 family [K10236]
* Ferpe_0505: carbohydrate ABC transporter membrane protein 1, CUT1 family [K10237]
* Ferpe_0506: carbohydrate ABC transporter membrane protein 2, CUT1 family [K10238]
* Ferpe_1016: carbohydrate ABC transporter substrate-binding protein, CUT1 family [K17244]
* Ferpe_1017: carbohydrate ABC transporter membrane protein 1, CUT1 family [K17245]
* Ferpe_1018: carbohydrate ABC transporter membrane protein 2, CUT1 family [K17246]
* Ferpe_0004: putative ABC-type transport system, periplasmic component/surface lipoprotein [K07335]
* Ferpe_0006: ABC-type uncharacterized transport system, permease component [K23535]
* Ferpe_0007: putative ABC-type transport system, permease component [K23536]
* Ferpe_0005: ATPase component of uncharacterized ABC-type transporter [K23537]
* Ferpe_0154: monosaccharide ABC transporter substrate-binding protein, CUT2 family [K10439]
* Ferpe_0155: monosaccharide ABC transporter membrane protein, CUT2 family [K10440]
* Ferpe_0156: monosaccharide ABC transporter ATP-binding protein, CUT2 family [K10441; EC 7.5.2.7]
* Ferpe_0157: ABC-type ribose transport system, auxiliary component [K06726; EC 5.4.99.62]
* Ferpe_1794: phosphate ABC transporter substrate-binding protein, PhoT family [K02040]
* Ferpe_1795: phosphate ABC transporter membrane protein 1, PhoT family [K02037]
* Ferpe_1796: phosphate ABC transporter membrane protein 2, PhoT family [K02038]
* Ferpe_1797: phosphate ABC transporter ATP-binding protein, PhoT family [K02036; EC 7.3.2.1]
* Ferpe_1208: amino acid ABC transporter substrate-binding protein, PAAT family [K23059]
* Ferpe_1207: amino acid ABC transporter membrane protein, PAAT family [K17077]
* Ferpe_1206: amino acid ABC transporter ATP-binding protein, PAAT family [K23060; EC 7.4.2.1]
* Ferpe_0633: amino acid/amide ABC transporter substrate-binding protein, HAAT family [K01999]
* Ferpe_1258: amino acid/amide ABC transporter substrate-binding protein, HAAT family [K01999]
* Ferpe_1497: amino acid/amide ABC transporter substrate-binding protein, HAAT family [K01999]
* Ferpe_1498: amino acid/amide ABC transporter substrate-binding protein, HAAT family [K01999]
* Ferpe_0630: amino acid/amide ABC transporter membrane protein 1, HAAT family [K01997]
* Ferpe_1496: amino acid/amide ABC transporter membrane protein 1, HAAT family [K01997]
* Ferpe_0629: ABC-type branched-chain amino acid transport system, permease component [K01998]
* Ferpe_1495: amino acid/amide ABC transporter membrane protein 2, HAAT family [K01998]
* Ferpe_0632: ABC-type branched-chain amino acid transport systems, ATPase component [K01995]
* Ferpe_1494: amino acid/amide ABC transporter ATP-binding protein 1, HAAT family [K01995]
* Ferpe_0631: amino acid/amide ABC transporter ATP-binding protein 2, HAAT family [K01996]
* Ferpe_1493: amino acid/amide ABC transporter ATP-binding protein 2, HAAT family [K01996]
* Ferpe_1190: ABC-type metal ion transport system, periplasmic component/surface adhesin [K09815]
* Ferpe_1188: ABC-type Mn2+/Zn2+ transport system, permease component [K09816]
* Ferpe_1189: ATPase component of Mn/Zn ABC-type transporter [K09817; EC 7.2.2.20]
* Ferpe_0887: hypothetical protein [K03523]
* Ferpe_0316: ABC-type cobalt transport system, permease component CbiQ [K16785]
* Ferpe_1685: ABC-type cobalt transport system, permease component CbiQ [K16785]
* Ferpe_0216: ABC-type cobalt transport system, ATPase component [K16786; EC 7.-.-.-]
* Ferpe_1686: ABC-type cobalt transport system, ATPase component [K16786; EC 7.-.-.-]
* Ferpe_1669: ABC-type cobalt transport system, ATPase component [K16787; EC 7.-.-.-]
* Ferpe_1687: ABC-type cobalt transport system, ATPase component [K16787; EC 7.-.-.-]
* Ferpe_0328: ABC-type (unclassified) transport system, ATPase component [K06861; EC 7.5.2.5]
* Ferpe_1356: ABC-type multidrug transport system, ATPase and permease component [K18889]
* Ferpe_1153: ABC-type multidrug transport system, ATPase and permease component [K18890]
* Ferpe_0390: ABC-type multidrug transport system, ATPase and permease component [K18887]
* Ferpe_0389: ABC-type multidrug transport system, ATPase and permease component [K18888]

Compounds on the reference map, across all species
Orthophosphate; L-Glutamate; D-Glucose; Heme; Manganese; Glycine; Zinc cation; L-Alanine; L-Lysine; L-Aspartate; Glutathione; Sulfate; L-Arginine; L-Glutamine; L-Serine; Copper; L-Ornithine; L-Phenylalanine; Urea; Nitrite; Sucrose; sn-Glycerol 3-phosphate; D-Fructose; Oligopeptide; Dipeptide; Choline; Glycerol; Biotin; D-Ribose; L-Leucine; Putrescine; L-Histidine; myo-Inositol; N-Acetyl-D-glucosamine; L-Proline; L-Amino acid; D-Mannose; Cobalt ion; D-Xylose; L-Valine; Cellobiose; L-Threonine; Maltose; Adenosine; Lactose; Nitrate; Taurine; Riboflavin; L-Arabinose; HCO3-; Nickel; Inosine; Uridine; Spermidine; Thiosulfate; Deoxyguanosine; D-Galacturonate; Lipopolysaccharide; Thiamine; Xylitol; Guanosine; Mannitol; L-Isoleucine; 5-Aminolevulinate; Pectate; Cytidine; Carnitine; L-Cystine; Raffinose; Erythritol; Deoxyuridine; Deoxyadenosine; Betaine; D-Sorbitol; D-Methionine; Phospholipid; Deoxycytidine; Choline sulfate; Cyclomaltodextrin; alpha,alpha-Trehalose; Orthophosphoric monoester; Hydroxyproline; Inositol 1-phosphate; 4-Trimethylammoniobutanoate; 4-Amino-5-hydroxymethyl-2-methylpyrimidine; Sodium cation; Cyanate; D-Allose; Phthalate; Xylobiose; Bacitracin; Chitobiose; Nopaline; D-Rhamnose; Xanthosine; Lipoprotein; Maltotriose; Maltodextrin; Oleandomycin; Isomaltotriose; Digalacturonate; 2-Aminoethylphosphonate; Galactose oligosaccharide; Methyl beta-D-galactoside; (E)-4-(Trimethylammonio)but-2-enoate; Octopine; Ciprofloxacin; Melibiose; Deoxyinosine; Vitamin B12; Fe(III)hydroxamate; Fe(III)dicitrate; Fe-enterobactin; Molybdate; Norfloxacin; Capsular polysaccharide; Lipo-oligosaccharide; Teichoic acid; Hemine; Sparfloxacin; Moxifloxacin; Polymyxin B; Colistin sulfate; Fe2+; Fe3+; Alkanesulfonate; Coelichelin; AI-2; Mannopine; Nickel(2+); N-Formyl-4-amino-5-aminomethyl-2-methylpyrimidine; alpha-1,5-L-Arabinobiose; alpha-1,5-L-Arabinotriose; alpha-1,5-L-Arabinotetraose; Aldotetraouronic acid; Tungstate; D-Galactofuranose; S-Methyl-L-cysteine; Maltotetraose
